Nitrogen metabolism in Pseudorhizobium pelagicum R1 200B4
Subsystem of EMBL GEMs Pseudorhizobium pelagicum R1 200B4, a genome-scale metabolic model of Pseudorhizobium pelagicum R1 200B4. It holds 8 reactions and 10 genes.
The model file names no subsystems; reactions are grouped by the subsystem or pathway that their identifiers have in BiGG, VMH, KEGG or MetaCyc, so a group may be only a fragment of its pathway.

1. Allantoinase, EC 3.5.2.5
   Allantoin + H2O -> Allantoate + H+  (cytosol)
   Genes: WP_037161776.1 or WP_037167797.1

2. Carbamate kinase, EC 2.7.2.2
   ATP + CO2 + Ammonium <-> ADP + Carbamoyl phosphate + 2 H+  (cytosol)
   Genes: WP_037161800.1

3. Cyanate aminohydrolase, EC 4.2.1.104
   Cyanate + 3 H+ + Bicarbonate -> 2 CO2 + Ammonium  (cytosol)
   Genes: WP_051679676.1

4. GLYCL 2, EC 2.1.2.10
   CO2 + 5,10-Methylenetetrahydrofolate + NADH + Ammonium -> Glycine + NAD+ + 5,6,7,8-Tetrahydrofolate  (cytosol)
   Genes: WP_037163290.1

5. Carboxylic acid dissociation
   CO2 + H2O <-> Carbonic acid  (cytosol)
   Genes: WP_037168876.1

6. Nitrate reductase (Ubiquinol-8)
   Ubiquinol-8 [cytosol] + Nitrate [periplasm] -> Ubiquinone-8 [cytosol] + H2O [periplasm] + Nitrite [periplasm]
   Genes: WP_029620859.1 and WP_037169116.1 and WP_037189500.1

7. Nitrate reductase (Menaquinol-8) (periplasm), EC 1.7.99.4
   Menaquinol 8 [cytosol] + Nitrate [periplasm] -> Menaquinone 8 [cytosol] + H2O [periplasm] + Nitrite [periplasm]
   Genes: WP_029620859.1 and WP_037169116.1 and WP_037189500.1

8. Ureidoglycolate hydrolase, EC 3.5.3.19
   2 H+ + H2O + (-)-Ureidoglycolate -> CO2 + Glyoxylate + 2 Ammonium  (cytosol)
   Genes: WP_037161788.1